Organism: Bacteroides luti. Proteins placed by automatic annotation (unreviewed entries).

Sub-pathway: N-formimidoyl-L-glutamate from L-histidine
Step 1 of 3: histidine ammonia-lyase (EC 4.3.1.3). Genes: SAMN05444405_102128 (A0A1M4UMT8)
  L-histidine = trans-urocanate + NH4(+) [RHEA:21232]
Step 2 of 3: urocanate hydratase (EC 4.2.1.49). Genes: SAMN05444405_102127 (A0A1M4UMH7)
  4-imidazolone-5-propanoate = trans-urocanate + H2O [RHEA:13101]
Step 3 of 3: imidazolonepropionase (EC 3.5.2.7). Genes: hutI (SAMN05444405_102129, A0A1M4UN68)
  4-imidazolone-5-propanoate + H2O = N-formimidoyl-L-glutamate [RHEA:23660]

Not placed at a step:
Other members. Genes: SAMN05444405_102126 (A0A1M4UM67)

Pathway: L-histidine degradation into L-glutamate (amino-acid degradation) in Bacteroides luti.
